Purine and Pyrimidine Biosynthesis in Corynebacterium uterequi DSM 45634
Subsystem of EMBL GEMs Corynebacterium uterequi DSM 45634, a genome-scale metabolic model of Corynebacterium uterequi DSM 45634. It holds 21 reactions and 18 genes.
The model file names no subsystems; reactions are grouped by the subsystem or pathway that their identifiers have in BiGG, VMH, KEGG or MetaCyc, so a group may be only a fragment of its pathway.

reaction | equation | compartment | EC | gene rule | PMID
ADSS: Adenylosuccinate synthase | L-Aspartate + GTP + IMP -> N6-(1,2-Dicarboxyethyl)-AMP + GDP + 2 H+ + Phosphate | cytosol | 6.3.4.4 | WP_047260236.1 | -
ADSL1r: Adenylsuccinate lyase | N6-(1,2-Dicarboxyethyl)-AMP <-> AMP + Fumarate | cytosol | 4.3.2.2 | WP_047260154.1 | -
ADSL2r: Adenylosuccinate lyase | (S)-2-[5-Amino-1-(5-phospho-D-ribosyl)imidazole-4-carboxamido]succinate <-> 5-Amino-1-(5-Phospho-D-ribosyl)imidazole-4-carboxamide + Fumarate | cytosol | 4.3.2.2 | WP_047260154.1 | -
AICART: Phosphoribosylaminoimidazolecarboxamide formyltransferase | 10-Formyltetrahydrofolate + 5-Amino-1-(5-Phospho-D-ribosyl)imidazole-4-carboxamide <-> 5-Formamido-1-(5-phospho-D-ribosyl)imidazole-4-carboxamide + 5,6,7,8-Tetrahydrofolate | cytosol | 2.1.2.3 | WP_047259230.1 | -
IMPC: IMP cyclohydrolase | H2O + IMP <-> 5-Formamido-1-(5-phospho-D-ribosyl)imidazole-4-carboxamide | cytosol | 3.5.4.10 | WP_047259230.1 | -
GARFT: Phosphoribosylglycinamide formyltransferase | 10-Formyltetrahydrofolate + N1-(5-Phospho-D-ribosyl)glycinamide <-> N2-Formyl-N1-(5-phospho-D-ribosyl)glycinamide + H+ + 5,6,7,8-Tetrahydrofolate | cytosol | 2.1.2.2 | WP_047260558.1 | -
PRFGS: Phosphoribosylformylglycinamidine synthase | ATP + N2-Formyl-N1-(5-phospho-D-ribosyl)glycinamide + L-Glutamine + H2O -> ADP + 2-(Formamido)-N1-(5-phospho-D-ribosyl)acetamidine + L-Glutamate + H+ + Phosphate | cytosol | 6.3.5.3 | WP_047260149.1 | -
PRAIS: Phosphoribosylaminoimidazole synthase | ATP + 2-(Formamido)-N1-(5-phospho-D-ribosyl)acetamidine -> ADP + 5-amino-1-(5-phospho-D-ribosyl)imidazole + 2 H+ + Phosphate | cytosol | 6.3.3.1 | WP_047260143.1 | -
AIRC2: Phosphoribosylaminoimidazole carboxylase | 5-amino-1-(5-phospho-D-ribosyl)imidazole + ATP + Bicarbonate -> 5-phosphoribosyl-5-carboxyaminoimidazole + ADP + H+ + Phosphate | cytosol | 6.3.4.18 | WP_047260302.1 | -
AIRC3: Phosphoribosylaminoimidazole carboxylase (mutase rxn) | 5-amino-1-(5-phospho-D-ribosyl)imidazole-4-carboxylate <-> 5-phosphoribosyl-5-carboxyaminoimidazole | cytosol | 5.4.99.18 | WP_047260302.1 | -
ASPCT: Aspartate carbamoyltransferase | L-Aspartate + Carbamoyl phosphate -> N-Carbamoyl-L-aspartate + H+ + Phosphate | cytosol | 2.1.3.2 | WP_047259650.1 | -
DHORTS: Dihydroorotase | (S)-Dihydroorotate + H2O <-> N-Carbamoyl-L-aspartate + H+ | cytosol | 3.5.2.3 | WP_047259649.1 | -
DHORD2: Dihydoorotic acid dehydrogenase (quinone8) | (S)-Dihydroorotate + Ubiquinone-8 -> Orotate + Ubiquinol-8 | cytosol | - | WP_047259570.1 | -
ORPT: Orotate phosphoribosyltransferase | Orotidine 5'-phosphate + Diphosphate <-> Orotate + 5-Phospho-alpha-D-ribose 1-diphosphate | cytosol | 2.4.2.10 | WP_047260245.1 | -
GLUPRT: Glutamine phosphoribosyldiphosphate amidotransferase | L-Glutamine + H2O + 5-Phospho-alpha-D-ribose 1-diphosphate -> L-Glutamate + Diphosphate + 5-Phospho-beta-D-ribosylamine | cytosol | 2.4.2.14 | WP_047260671.1 or WP_082121344.1 | -
PRAGSr: Phosphoribosylglycinamide synthase | ATP + Glycine + 5-Phospho-beta-D-ribosylamine <-> ADP + N1-(5-Phospho-D-ribosyl)glycinamide + H+ + Phosphate | cytosol | 6.3.4.13 | WP_047260155.1 | -
GART: GAR transformylase-T | ATP + Formate + N1-(5-Phospho-D-ribosyl)glycinamide -> ADP + N2-Formyl-N1-(5-phospho-D-ribosyl)glycinamide + H+ + Phosphate | cytosol | 2.1.2.- | WP_047260235.1 | -
DHORD5: Dihydroorotic acid (menaquinone-8) | (S)-Dihydroorotate + Menaquinone 8 -> Menaquinol 8 + Orotate | cytosol | - | WP_047259570.1 | -
GMPS2: GMP synthase | ATP + L-Glutamine + H2O + Xanthosine 5'-phosphate -> AMP + L-Glutamate + GMP + 2 H+ + Diphosphate | cytosol | 6.3.5.2 | WP_047259036.1 | -
OMPDC: Orotidine-5'-phosphate decarboxylase | H+ + Orotidine 5'-phosphate -> CO2 + UMP | cytosol | 4.1.1.23 | WP_047259646.1 | -
PRASCSi: Phosphoribosylaminoimidazolesuccinocarboxamide synthase | 5-amino-1-(5-phospho-D-ribosyl)imidazole-4-carboxylate + L-Aspartate + ATP -> (S)-2-[5-Amino-1-(5-phospho-D-ribosyl)imidazole-4-carboxamido]succinate + ADP + H+ + Phosphate | cytosol | 6.3.2.6 | WP_047260744.1 | -

Genes: WP_047260154.1, WP_047260236.1, WP_047259230.1, WP_047260302.1, WP_047259650.1, WP_047259570.1, WP_047259649.1, WP_047260558.1, WP_047260235.1, WP_047260671.1, WP_082121344.1, WP_047259036.1, WP_047259646.1, WP_047260245.1, WP_047260155.1, WP_047260143.1, WP_047260744.1, WP_047260149.1